Organism: Aplosporella prunicola CBS 121167. Proteins placed by automatic annotation (unreviewed entries).

Sub-pathway: L-threonine from L-aspartate
Step 2 of 5: aspartate-semialdehyde dehydrogenase (EC 1.2.1.11). Genes: K452DRAFT_118172 (A0A6A6B189)
  L-aspartate 4-semialdehyde + phosphate + NADP(+) = 4-phospho-L-aspartate + NADPH + H(+) [RHEA:24284]
Step 3 of 5: homoserine dehydrogenase (EC 1.1.1.3). Genes: K452DRAFT_323103 (A0A6A6AX46)
  L-homoserine + NADP(+) = L-aspartate 4-semialdehyde + NADPH + H(+) [RHEA:15761]
Step 4 of 5: homoserine kinase (EC 2.7.1.39). Genes: K452DRAFT_248579 (A0A6A6BFK4)
  L-homoserine + ATP = O-phospho-L-homoserine + ADP + H(+) [RHEA:13985]

Not placed at a step:
Other members. Genes: K452DRAFT_235719 (A0A6A6B0Y8)

Pathway: L-threonine biosynthesis (amino-acid biosynthesis) in Aplosporella prunicola CBS 121167.
